Organism: Arachis duranensis
Source: PlantRegMap
Method: promoter motif matches that lie in conserved elements or pass the FunTFBS conservation filter

Targets with a functional binding site (FunTFBS) (1123):
Aradu.F5ANV, Aradu.4EE1K, Aradu.6E3VS, Aradu.PP30Q, Aradu.5C49Z, Aradu.LZJ8E, Aradu.G1834, Aradu.I7LX5, Aradu.BM68M, Aradu.JF1N5, Aradu.3A1ZC, Aradu.71SKG, Aradu.ZK7M3, Aradu.T35NW, Aradu.U1XFT, Aradu.T3Q2I, Aradu.P8KI1, Aradu.5AV6I, Aradu.Q3TNY, Aradu.TA25T, Aradu.GI917, Aradu.YSV0A, Aradu.GI47A, Aradu.Q2VVJ, Aradu.JR8JR,
Aradu.Q7IXG, Aradu.X1PX9, Aradu.B46IG, Aradu.C0EWR, Aradu.FE74J, Aradu.L8W67, Aradu.0L6XH, Aradu.FAW25, Aradu.8JT9Q, Aradu.EAT9T, Aradu.9AR70, Aradu.LMZ0Z, Aradu.3J46P, Aradu.DH9GD, Aradu.910RR, Aradu.U7ZTD, Aradu.KY5U8, Aradu.E2CMU, Aradu.65A7V, Aradu.LMW81, Aradu.KH0LN, Aradu.79DLY, Aradu.6N08G, Aradu.HK7NE, Aradu.C9EXS,
Aradu.A7Z3W, Aradu.ZH9NQ, Aradu.Q4FCW, Aradu.67UPX, Aradu.54J14, Aradu.IP5YT, Aradu.RF6XK, Aradu.A0BCT, Aradu.W3YJN, Aradu.HP2WB, Aradu.DB14S, Aradu.A5SUY, Aradu.TA3SA, Aradu.MX2L0, Aradu.KBU6G, Aradu.I78GV, Aradu.JI7QV, Aradu.IDZ6J, Aradu.F60UU, Aradu.HA41X, Aradu.V4L4B, Aradu.R4B2I, Aradu.IZZ0U, Aradu.431XY, Aradu.C8ZQI,
Aradu.ET8QZ, Aradu.ZF8RR, Aradu.N35DA, Aradu.AQ69N, Aradu.4G00W, Aradu.QG7T6, Aradu.6DU39, Aradu.R9TCK, Aradu.9A2BR, Aradu.5G8Q4, Aradu.EQW26, Aradu.IR1JZ, Aradu.UVM2A, Aradu.6V6N8, Aradu.GFA5N, Aradu.NLX2J, Aradu.S9XBY, Aradu.AF7PL, Aradu.STU0X, Aradu.NC0MB, Aradu.LJ153, Aradu.Z34M7, Aradu.G873K, Aradu.LM9S9, Aradu.TFK2R,
Aradu.7F1K1, Aradu.A9DAK, Aradu.1659P, Aradu.IB8J3, Aradu.W3ND6, Aradu.L933I, Aradu.WEK6M, Aradu.DNJ06, Aradu.P8M1S, Aradu.11DHQ, Aradu.HY7TP, Aradu.87JYI, Aradu.F0IY9, Aradu.UZ2DQ, Aradu.AF8HB, Aradu.503J9, Aradu.Y5WFV, Aradu.Y9QTC, Aradu.GM89I, Aradu.I10GE, Aradu.JG7GJ, Aradu.YJ8EQ, Aradu.H2UAK, Aradu.L46ZT, Aradu.TV3WI,
Aradu.3CD7I, Aradu.L0ZIY, Aradu.99FEF, Aradu.Y1F2J, Aradu.3I1PV, Aradu.CB8LP, Aradu.J2GBI, Aradu.31HAC, Aradu.QR3BW, Aradu.Y12B3, Aradu.PM3B0, Aradu.2M0AG, Aradu.DWZ8T, Aradu.UN245, Aradu.FWK6L, Aradu.09NV4, Aradu.9T6Y6, Aradu.G244P, Aradu.4GP7H, Aradu.MRW76, Aradu.ZMN8D, Aradu.YM0U3, Aradu.I5R55, Aradu.J13DP, Aradu.8X6ET,
Aradu.NC9F3, Aradu.3MF7H, Aradu.R8UZU, Aradu.0V2J5, Aradu.3D2PD, Aradu.XX1YI, Aradu.E3XNU, Aradu.D1KQT, Aradu.6BY4N, Aradu.I9YZ7, Aradu.033W0, Aradu.F623P, Aradu.J822K, Aradu.Q5UTV, Aradu.ME4LN, Aradu.TI0J6, Aradu.U33B1, Aradu.Q81QE, Aradu.2J3VX, Aradu.Z5Q67, Aradu.70JJH, Aradu.D2YG8, Aradu.4V7WC, Aradu.LT5WZ, Aradu.CV1PA,
Aradu.A9JEU, Aradu.4NJ9R, Aradu.X4SUB, Aradu.UDC1Q, Aradu.DB2R5, Aradu.D19ER, Aradu.E6676, Aradu.CIE3S, Aradu.YX4XP, Aradu.AA7CA, Aradu.8ID72, Aradu.D1FGN, Aradu.IZ2ME, Aradu.NBT3I, Aradu.6ES1Q, Aradu.NS576, Aradu.I4EMU, Aradu.0J935, Aradu.KM0LY, Aradu.DIB1B, Aradu.MGY3I, Aradu.JJW6C, Aradu.Q37ME, Aradu.FC4MN, Aradu.8W052,
Aradu.35NHM, Aradu.8MU6L, Aradu.EZR0S, Aradu.G5KEN, Aradu.86IX3, Aradu.T2UPF, Aradu.50PAE, Aradu.G0Z82, Aradu.HYP0Q, Aradu.0FF9Q, Aradu.Y6SS8, Aradu.VT50X, Aradu.FT4US, Aradu.XX8RS, Aradu.DSK8P, Aradu.MZB1Z, Aradu.V0J59, Aradu.5L41W, Aradu.W4C7I, Aradu.45ENN, Aradu.1AI9C, Aradu.VS3FH, Aradu.4W183, Aradu.JEX5P, Aradu.33LQY,
Aradu.MV4ZQ, Aradu.B85DM, Aradu.89MCQ, Aradu.CG86T, Aradu.I4YJI, Aradu.P0P5A, Aradu.5NW8W, Aradu.EB27U, Aradu.V7RU0, Aradu.QH5V6, Aradu.ZDF47, Aradu.Y2XHP, Aradu.B6HDY, Aradu.X5K3E, Aradu.DUB0K, Aradu.3GC8H, Aradu.NL33W, Aradu.U31WK, Aradu.T1D19, Aradu.ZYH0W, Aradu.3RX4K, Aradu.F1B2T, Aradu.980YE, Aradu.E90C6, Aradu.65GKN,
Aradu.3HF0R, Aradu.IFX7L, Aradu.4HX8U, Aradu.NS7I7, Aradu.W79P6, Aradu.3Q89L, Aradu.I8M07, Aradu.U1RKX, Aradu.T2FA9, Aradu.QJ8M3, Aradu.R14G0, Aradu.N6KSU, Aradu.XR3BY, Aradu.W7X3F, Aradu.5Q2BB, Aradu.22DGA, Aradu.G6W3S, Aradu.ESL9K, Aradu.NXH1R, Aradu.I4J3Q, Aradu.0QJ0H, Aradu.2RN1W, Aradu.2L462, Aradu.K61BD, Aradu.AZ4P7,
Aradu.N3IWP, Aradu.V27ML, Aradu.ERJ1J, Aradu.0Q9GS, Aradu.K358E, Aradu.18HDW, Aradu.04QLM, Aradu.2G9F1, Aradu.SF9ZV, Aradu.85KJF, Aradu.L0ZRS, Aradu.VTB36, Aradu.P3K5R, Aradu.S5W17, Aradu.Z7W7G, Aradu.FXD9N, Aradu.G0QWJ, Aradu.CDA12, Aradu.2M8T2, Aradu.EV8G8, Aradu.9Z71X, Aradu.HT20E, Aradu.RV9S2, Aradu.3K14G, Aradu.16GQU,
Aradu.ZTJ12, Aradu.UQN4K, Aradu.6G9SX, Aradu.8ET3H, Aradu.0V15P, Aradu.0D317, Aradu.YP2A1, Aradu.IU96Z, Aradu.YMI4K, Aradu.E9P6L, Aradu.KWW2U, Aradu.31JVP, Aradu.UP4F5, Aradu.Y92M0, Aradu.51F84, Aradu.I6QB3, Aradu.0H874, Aradu.F42CB, Aradu.6EK74, Aradu.E01RJ, Aradu.AU5EF, Aradu.J32IT, Aradu.946BX, Aradu.6V7Q3, Aradu.LJH45,
Aradu.L2FHA, Aradu.AB4BG, Aradu.DH828, Aradu.5NM63, Aradu.P7LT4, Aradu.CV594, Aradu.L86UJ, Aradu.BZ5EZ, Aradu.1G4QF, Aradu.L3GA1, Aradu.E8TZV, Aradu.6GD1V, Aradu.0HX8D, Aradu.7M3LI, Aradu.511PZ, Aradu.WRK9I, Aradu.X0GGZ, Aradu.R5ZHP, Aradu.THX61, Aradu.6TJ7C, Aradu.Y8PPD, Aradu.49UB9, Aradu.6GZ9E, Aradu.U83W4, Aradu.1KA4U,
Aradu.MXB5K, Aradu.W0PPM, Aradu.G0EI6, Aradu.QPF90, Aradu.MMX98, Aradu.94UYW, Aradu.0Y99B, Aradu.BP4YL, Aradu.S9DWR, Aradu.BNL5H, Aradu.HF9XD, Aradu.G3FIN, Aradu.29AS3, Aradu.6P7JB, Aradu.ZI7JF, Aradu.QU2E1, Aradu.5G7S4, Aradu.TNM6D, Aradu.J9PHE, Aradu.142WQ, Aradu.Z6NV1, Aradu.HD6HL, Aradu.EY96Y, Aradu.DDR3R, Aradu.82LCA,
Aradu.KS9RJ, Aradu.M9L15, Aradu.J16T3, Aradu.10WDS, Aradu.A30RT, Aradu.6K97H, Aradu.D9CZU, Aradu.K285D, Aradu.E1YA2, Aradu.X16AU, Aradu.8177G, Aradu.IAE5L, Aradu.LUI60, Aradu.5LM0H, Aradu.EM3SB, Aradu.9CV8I, Aradu.14NHI, Aradu.ZR3JQ, Aradu.9X7AL, Aradu.LL82A, Aradu.K48ZV, Aradu.8X203, Aradu.YB8YP, Aradu.L7CNH, Aradu.G7CKS,
Aradu.9AB41, Aradu.50PN9, Aradu.PKW10, Aradu.K5I1J, Aradu.YQM8E, Aradu.2J678, Aradu.SU8VS, Aradu.9SH0T, Aradu.KCC58, Aradu.I05PE, Aradu.H4IQD, Aradu.X6I2U, Aradu.E2YZD, Aradu.UVP49, Aradu.144BI, Aradu.E52Z4, Aradu.61GLY, Aradu.F76CT, Aradu.7K5LY, Aradu.22C6J, Aradu.QG8NA, Aradu.X0HV2, Aradu.EZ7WI, Aradu.3DC0K, Aradu.K4EHS,
Aradu.373WD, Aradu.74HXY, Aradu.B1CT2, Aradu.H447Q, Aradu.X67U6, Aradu.09997, Aradu.09XRF, Aradu.WQ585, Aradu.ZA2RQ, Aradu.3A44R, Aradu.ZP4JC, Aradu.F4IL7, Aradu.P36AW, Aradu.LMV8M, Aradu.VPK4L, Aradu.SJ1JD, Aradu.J1G4Q, Aradu.KW4Y4, Aradu.PQ5FN, Aradu.8MY8E, Aradu.DA3TQ, Aradu.T7M3D, Aradu.26N4W, Aradu.85Q1M, Aradu.T0YTZ,
Aradu.692V1, Aradu.RM2JI, Aradu.9A7L4, Aradu.N1U18, Aradu.T7BAA, Aradu.6WH1Q, Aradu.G4T9X, Aradu.RF9E3, Aradu.FSK1B, Aradu.B6PKG, Aradu.GZ2X7, Aradu.AH1L9, Aradu.H8XF8, Aradu.JG252, Aradu.H9ZSN, Aradu.GRV6E, Aradu.77XML, Aradu.UF9I8, Aradu.31356, Aradu.FZ70I, Aradu.YQ24Z, Aradu.R8WW5, Aradu.2G3YM, Aradu.71DP5, Aradu.YC13W,
Aradu.XN7MJ, Aradu.000JC, Aradu.PWJ0Y, Aradu.55SXN, Aradu.HI33E, Aradu.N0WEE, Aradu.J29NK, Aradu.0BM64, Aradu.0Z7R2, Aradu.UDK2M, Aradu.C5F1U, Aradu.3MJ9T, Aradu.H9ZML, Aradu.Q9REZ, Aradu.G7065, Aradu.ZFT0U, Aradu.35NH5, Aradu.VPZ2P, Aradu.0MF46, Aradu.H0Q64, Aradu.84KC0, Aradu.YC61T, Aradu.60KGU, Aradu.I712P, Aradu.UEM5G,
Aradu.LX34A, Aradu.RGQ53, Aradu.61J19, Aradu.ES65V, Aradu.EAF17, Aradu.DYF0M, Aradu.FNB9W, Aradu.3Q8BC, Aradu.A6TG7, Aradu.ZYN4B, Aradu.XNS1F, Aradu.4IG8Y, Aradu.RQH55, Aradu.4S94M, Aradu.5MM0E, Aradu.ER2FJ, Aradu.KG1UW, Aradu.YW1IX, Aradu.28EZY, Aradu.UD9SB, Aradu.6I8N8, Aradu.JQ9A3, Aradu.1H2HC, Aradu.MK3V6, Aradu.82T1B,
Aradu.N7M2I, Aradu.0CQ2X, Aradu.JB1F3, Aradu.BN8ZR, Aradu.3M06R, Aradu.ZG8PM, Aradu.A0QSC, Aradu.EC99Y, Aradu.FR2HR, Aradu.PLH1E, Aradu.0LF9F, Aradu.X954B, Aradu.MZ8KS, Aradu.RZ0Q2, Aradu.3365C, Aradu.PI4RW, Aradu.1Q29T, Aradu.S8N9R, Aradu.6B7RY, Aradu.14S1S, Aradu.J2X62, Aradu.Q2RJ9, Aradu.CSN5D, Aradu.DPC89, Aradu.P4F42,
Aradu.5LT5X, Aradu.LC8XX, Aradu.5C621, Aradu.HU7Y9, Aradu.88AVX, Aradu.03JW6, Aradu.JUU8Y, Aradu.I6399, Aradu.053WE, Aradu.UR56S, Aradu.YSN3X, Aradu.2Q6VD, Aradu.4TR4G, Aradu.GYN1N, Aradu.L8EUY, Aradu.CC6QF, Aradu.5DM5A, Aradu.CU20J, Aradu.HKB6S, Aradu.D3RAM, Aradu.BP5PB, Aradu.D88HN, Aradu.XCW3G, Aradu.XWZ7Z, Aradu.5CR2H,
Aradu.IU67T, Aradu.22ZEB, Aradu.9QG2X, Aradu.R8HIE, Aradu.T991P, Aradu.2055D, Aradu.GC6L4, Aradu.RS99Q, Aradu.WXC8R, Aradu.P2U93, Aradu.U35FJ, Aradu.XJS0D, Aradu.111NR, Aradu.30Y6C, Aradu.CX99Z, Aradu.9D18Y, Aradu.E48FH, Aradu.VF3QV, Aradu.S0LHQ, Aradu.VW4VQ, Aradu.WZ7A2, Aradu.UJ4T4, Aradu.H3B9I, Aradu.ZGG7G, Aradu.I59PP,
Aradu.M6QZP, Aradu.2II5H, Aradu.XTN52, Aradu.00SPE, Aradu.L6R4W, Aradu.A9UGC, Aradu.MXB02, Aradu.T8QK7, Aradu.KU9RW, Aradu.B0XBM, Aradu.XDC1M, Aradu.DY43A, Aradu.C37MP, Aradu.CV8C4, Aradu.3ML8H, Aradu.G21TT, Aradu.MY53P, Aradu.ZW5JF, Aradu.AU5JB, Aradu.CE9XE, Aradu.I6VUB, Aradu.E9IFL, Aradu.0Q16W, Aradu.U5BKD, Aradu.TJB6E,
Aradu.SP1K3, Aradu.0P5PN, Aradu.C1224, Aradu.8ND9A, Aradu.MI1NV, Aradu.MLD7J, Aradu.CBY05, Aradu.CUD1F, Aradu.IJ0H9, Aradu.E3FUV, Aradu.N5ELM, Aradu.W912S, Aradu.3N314, Aradu.TL9IZ, Aradu.F3FT3, Aradu.BG4DW, Aradu.LDI0R, Aradu.G318V, Aradu.Y2XC4, Aradu.FF4D5, Aradu.2J9A4, Aradu.60IB6, Aradu.VV0H9, Aradu.JB3UH, Aradu.D29ZD,
Aradu.JK7GC, Aradu.8V1CQ, Aradu.NBA3F, Aradu.VF4GA, Aradu.49IMU, Aradu.S342L, Aradu.A9QYT, Aradu.R17B3, Aradu.33LXX, Aradu.HC4A1, Aradu.X3GS1, Aradu.N7L1J, Aradu.G5X2F, Aradu.X98SB, Aradu.251QA, Aradu.IEU7A, Aradu.RJZ23, Aradu.X8T9T, Aradu.NX4M4, Aradu.E3GM7, Aradu.W7K6X, Aradu.JI7Q5, Aradu.9BE66, Aradu.5X1SL, Aradu.P6666,
Aradu.I330N, Aradu.Y9MVK, Aradu.Q7H6J, Aradu.FHB5B, Aradu.THD1F, Aradu.S4P4Y, Aradu.CV1R5, Aradu.385GG, Aradu.93BUT, Aradu.ZJM8H, Aradu.H33JG, Aradu.9CT06, Aradu.I7KNY, Aradu.RD2G2, Aradu.M4U01, Aradu.F7LJA, Aradu.SBR62, Aradu.BV3MF, Aradu.V2JDX, Aradu.GWM5E, Aradu.G2D0X, Aradu.Z2ZEN, Aradu.RC2C1, Aradu.0GZ0B, Aradu.HK7EZ,
Aradu.8K0VW, Aradu.XN8UJ, Aradu.3SF6Q, Aradu.IS0KS, Aradu.LW8Y2, Aradu.ZB71N, Aradu.I69M4, Aradu.VR345, Aradu.KE7FI, Aradu.J8ERK, Aradu.VMJ3H, Aradu.0BG1P, Aradu.EQ3RA, Aradu.Q0ACZ, Aradu.JDE7S, Aradu.4T64T, Aradu.F0EVB, Aradu.3D87V, Aradu.SSI7D, Aradu.C97AK, Aradu.X1LBW, Aradu.2LH1T, Aradu.4959A, Aradu.D4WQD, Aradu.H6E7J,
Aradu.DN45L, Aradu.4EB0K, Aradu.3QR5Y, Aradu.EVB0H, Aradu.93YSZ, Aradu.B12MT, Aradu.1SJ61, Aradu.L2UPT, Aradu.T35UC, Aradu.J3REE, Aradu.IHS7Y, Aradu.GF1M7, Aradu.B4FEF, Aradu.BPW03, Aradu.MZB3N, Aradu.L839P, Aradu.B0J50, Aradu.IS31N, Aradu.30LB3, Aradu.E7YKF, Aradu.GN0HP, Aradu.B784P, Aradu.JM0ZT, Aradu.B9V9S, Aradu.2L1YZ,
Aradu.0WU0I, Aradu.Z17VX, Aradu.X8UPZ, Aradu.U4MXP, Aradu.RIW5E, Aradu.CLV4G, Aradu.UYU6S, Aradu.MW6JM, Aradu.U1K7E, Aradu.PT6YJ, Aradu.UJ8BX, Aradu.0D3A4, Aradu.N07VG, Aradu.CQJ0Q, Aradu.VW3S7, Aradu.HDY8S, Aradu.6JB4Q, Aradu.2LE9C, Aradu.H4RYC, Aradu.0WJ0J, Aradu.W0IW2, Aradu.W4RTP, Aradu.1IL0U, Aradu.IK07D, Aradu.J7WFZ,
Aradu.9G1PF, Aradu.IU8T6, Aradu.EH8AI, Aradu.6P1K0, Aradu.V5JR4, Aradu.B7NSG, Aradu.W5D1Q, Aradu.VL74A, Aradu.L9AJZ, Aradu.HF0IF, Aradu.VHJ4V, Aradu.9CU19, Aradu.F0ADU, Aradu.H8AL3, Aradu.H9U8I, Aradu.6CQ40, Aradu.NY5HE, Aradu.035M0, Aradu.X8GSW, Aradu.21YTC, Aradu.2W57A, Aradu.60Z65, Aradu.GRU7L, Aradu.DZ16T, Aradu.85GH9,
Aradu.32ETH, Aradu.NX57C, Aradu.HQ3P2, Aradu.0D4UY, Aradu.81LXC, Aradu.N37A4, Aradu.T0V0F, Aradu.0UF1D, Aradu.0B375, Aradu.TJU5D, Aradu.NC61W, Aradu.ZZJ9G, Aradu.N09A5, Aradu.05AEE, Aradu.KQ35F, Aradu.RT4UG, Aradu.IT2VY, Aradu.CMZ2S, Aradu.ZX8II, Aradu.7W2Z9, Aradu.D464G, Aradu.IB2WE, Aradu.GUI8I, Aradu.V1Z49, Aradu.VA5QQ,
Aradu.MV71Z, Aradu.APF8X, Aradu.ILQ1D, Aradu.VAW7S, Aradu.4J4JX, Aradu.34VYW, Aradu.38XKM, Aradu.8X8PK, Aradu.45YRJ, Aradu.X31Y2, Aradu.IX9G9, Aradu.HHI57, Aradu.L3K73, Aradu.KHF1G, Aradu.CAG14, Aradu.RRR8S, Aradu.4FW3L, Aradu.CI289, Aradu.IVG9S, Aradu.D2IBT, Aradu.W6X5V, Aradu.P2I9N, Aradu.3BA5T, Aradu.HMI59, Aradu.GYC0Q,
Aradu.30KL6, Aradu.JT86D, Aradu.9U4B9, Aradu.M84JZ, Aradu.E99UV, Aradu.J6V06, Aradu.08DL3, Aradu.7L9NI, Aradu.263CM, Aradu.7554T, Aradu.3GW6C, Aradu.Y66CW, Aradu.JR9YC, Aradu.G5902, Aradu.JE7RC, Aradu.PIT85, Aradu.7X3H5, Aradu.JGH8M, Aradu.FG89G, Aradu.ER3NJ, Aradu.D8TXM, Aradu.H976G, Aradu.I4C9Q, Aradu.955D0, Aradu.HAW8C,
Aradu.5D1Y3, Aradu.B5TUV, Aradu.ADX78, Aradu.J5LJF, Aradu.F5PYX, Aradu.31RFE, Aradu.CDV84, Aradu.LF4SZ, Aradu.2NG9A, Aradu.H6K8J, Aradu.5W2E7, Aradu.GL7L0, Aradu.0E5MF, Aradu.V3PH3, Aradu.6WI58, Aradu.82Z5F, Aradu.E9CGG, Aradu.0D63F, Aradu.W9GMQ, Aradu.64B2V, Aradu.0S7BE, Aradu.CKV49, Aradu.IG2QJ, Aradu.39C4U, Aradu.W6W5Z,
Aradu.GV643, Aradu.WJA5G, Aradu.RY508, Aradu.6P79E, Aradu.BE964, Aradu.C0J5W, Aradu.H04NN, Aradu.5FI5Z, Aradu.T9ESX, Aradu.97WXZ, Aradu.Z0RM4, Aradu.RQQ11, Aradu.5B4TN, Aradu.62IHC, Aradu.G3X0J, Aradu.4PH73, Aradu.TR1M1, Aradu.2E38F, Aradu.707UY, Aradu.H5EIL, Aradu.Z2BTR, Aradu.8TG7Z, Aradu.VXU17, Aradu.G2R4U, Aradu.01YLW,
Aradu.CM5QW, Aradu.IWT7W, Aradu.P7H6T, Aradu.25G9F, Aradu.E8471, Aradu.IU999, Aradu.80ZJN, Aradu.X4RP7, Aradu.428LC, Aradu.V2YPR, Aradu.GUG36, Aradu.B47XB, Aradu.ALM1L, Aradu.D0S7K, Aradu.1ZD47, Aradu.9G3BP, Aradu.K1N76, Aradu.M59E5, Aradu.49RAX, Aradu.QR3I5, Aradu.W1RA1, Aradu.Z1GTY, Aradu.KT1RS, Aradu.K1394, Aradu.1L6HR,
Aradu.1M681, Aradu.MJB83, Aradu.725QX, Aradu.U5BRX, Aradu.Z0XWC, Aradu.B3L18, Aradu.ZG8VV, Aradu.IEH48, Aradu.J3G31, Aradu.T0VLB, Aradu.ISV8J, Aradu.QG3BY, Aradu.INW8Z, Aradu.P3SFW, Aradu.5FE4Y, Aradu.A6BTS, Aradu.RKM5L, Aradu.K7I1H, Aradu.VD33L, Aradu.HU9RC, Aradu.WC4B0, Aradu.9LC4U, Aradu.IF8ID, Aradu.15RGK, Aradu.CSL6S,
Aradu.YKI1K, Aradu.STQ8Y, Aradu.5UB5J, Aradu.K6X31, Aradu.YC3N7, Aradu.J3PLI, Aradu.FE7ND, Aradu.D04NJ, Aradu.J2FQC, Aradu.Y8ZQW, Aradu.N1SWE, Aradu.Q383D, Aradu.01PFD, Aradu.8KR0D, Aradu.H02UW, Aradu.DBX63, Aradu.RI7MX, Aradu.L1NQG, Aradu.T06PM, Aradu.MQK7K, Aradu.7Q9WK, Aradu.W51SD, Aradu.PBY44, Aradu.PV79J, Aradu.393MX,
Aradu.J9IV1, Aradu.9J6QD, Aradu.U1CB9, Aradu.WWU9B, Aradu.MVH94, Aradu.J8L6L, Aradu.H8MKT, Aradu.0QZ0H, Aradu.6B954, Aradu.G6NRQ, Aradu.UU2AI, Aradu.T32FK, Aradu.4XQ5D, Aradu.X6KFI, Aradu.T2EI5, Aradu.FSH3B, Aradu.IFT85, Aradu.BR22Q, Aradu.BQ75L, Aradu.84H5S, Aradu.1P7F8, Aradu.H122Q, Aradu.8Z92W, Aradu.RT9LH, Aradu.FU7NG,
Aradu.B05MX, Aradu.4EN4C, Aradu.23YFK, Aradu.D785Q, Aradu.J6EMT, Aradu.T0FDC, Aradu.M6SLA, Aradu.X690T, Aradu.1LA8W, Aradu.BGD6L, Aradu.SEA7P, Aradu.0I018, Aradu.UU2H2, Aradu.2ZA2R, Aradu.7KS6X, Aradu.LQH2Y, Aradu.Q1VUR, Aradu.Z4NMT, Aradu.XBR45, Aradu.86ZA7, Aradu.RJA7P, Aradu.Z6AED, Aradu.N1G41, Aradu.1UD93, Aradu.P1I1G,
Aradu.98KS9, Aradu.8LE5E, Aradu.N610V, Aradu.Q8NLW, Aradu.2TP67, Aradu.10ILW, Aradu.30K9R, Aradu.KU05P, Aradu.VT1Y0, Aradu.L0GI8, Aradu.BG3I6, Aradu.M5PI8, Aradu.74GJX, Aradu.VFW4W, Aradu.7NN03, Aradu.N3CKM, Aradu.7HE2F, Aradu.1V5IE, Aradu.N4W53, Aradu.08Y2X, Aradu.89YUA, Aradu.QWS13, Aradu.A2QA1, Aradu.P8C3D, Aradu.2H96K,
Aradu.ISW95, Aradu.WX5KN, Aradu.I2Y93, Aradu.M5Y6K, Aradu.B7233, Aradu.83ADT, Aradu.C1EEJ, Aradu.I0M6Z, Aradu.4K9XW, Aradu.4704D, Aradu.C01Z5, Aradu.NF7GA, Aradu.460QH, Aradu.86TI4, Aradu.EF805, Aradu.892NG, Aradu.9AW6M, Aradu.RP1NW, Aradu.DM94F, Aradu.YR762, Aradu.2K11I, Aradu.L6VRR, Aradu.CNT80, Aradu.07VYH, Aradu.CE4WL,
Aradu.VB4H3, Aradu.95F2Q, Aradu.RA03Y, Aradu.FS8FK, Aradu.72QL5, Aradu.49YYG, Aradu.1N34Q, Aradu.CM87L, Aradu.NUY4D, Aradu.6V2WY, Aradu.EU6TW, Aradu.EEX52, Aradu.6G5R1, Aradu.GAK12, Aradu.YP62Q, Aradu.G7YEW, Aradu.H6JMG, Aradu.P74D5, Aradu.P3UTG, Aradu.WA0M6, Aradu.WH75E, Aradu.VNF1V, Aradu.N9KIE

Targets with a motif in a conserved element (1202):
Aradu.001N3, Aradu.00XL9, Aradu.01UKP, Aradu.0291B, Aradu.02CQ3, Aradu.02MM2, Aradu.02Q8Q, Aradu.04DPI, Aradu.05JBL, Aradu.05RMW, Aradu.05WBH, Aradu.06C7F, Aradu.0746P, Aradu.08EQ7, Aradu.09H6L, Aradu.0A06I, Aradu.0DL1W, Aradu.0IJ43, Aradu.0KD0I, Aradu.0M33I, Aradu.0P6EN, Aradu.0Q04D, Aradu.0Q088, Aradu.0S9RM, Aradu.0Y28S,
Aradu.10C1E, Aradu.10XQ1, Aradu.10YFJ, Aradu.12J5W, Aradu.12M4Z, Aradu.12SQJ, Aradu.13C05, Aradu.14077, Aradu.144RM, Aradu.14ANW, Aradu.14X1M, Aradu.15B5T, Aradu.15KNS, Aradu.15MGK, Aradu.15R8P, Aradu.15YNL, Aradu.16UB8, Aradu.175L3, Aradu.17DP3, Aradu.17F9I, Aradu.17HPD, Aradu.17ZK2, Aradu.188J4, Aradu.19SA2, Aradu.1AA4A,
Aradu.1AC2T, Aradu.1B26I, Aradu.1EH7R, Aradu.1F1FD, Aradu.1F8U9, Aradu.1H5NS, Aradu.1K4IQ, Aradu.1L2DQ, Aradu.1LK5M, Aradu.1LZ7F, Aradu.1M0CG, Aradu.1M2X1, Aradu.1R5WG, Aradu.1S3NC, Aradu.1T6RD, Aradu.1TB02, Aradu.1TH42, Aradu.1U4AG, Aradu.1UT3Z, Aradu.1X5UR, Aradu.1Y13Q, Aradu.1Z4K3, Aradu.20BZ5, Aradu.212BA, Aradu.21GF9,
Aradu.22BDB, Aradu.22PX4, Aradu.2376Y, Aradu.23FX2, Aradu.2447B, Aradu.24BNI, Aradu.24QJT, Aradu.2503N, Aradu.25735, Aradu.25986, Aradu.262YC, Aradu.2638W, Aradu.265QA, Aradu.26U2T, Aradu.271S6, Aradu.27LMB, Aradu.27T3V, Aradu.27WCK, Aradu.27WDY, Aradu.28KTI, Aradu.296NM, Aradu.29H6W, Aradu.29WBI, Aradu.2AQ0S, Aradu.2D5HC,
Aradu.2DT79, Aradu.2E34B, Aradu.2F0CR, Aradu.2F17T, Aradu.2K10E, Aradu.2KH9E, Aradu.2KV4N, Aradu.2PP17, Aradu.2Q2R1, Aradu.2XA08, Aradu.2ZQ00, Aradu.30DEE, Aradu.30PYG, Aradu.33LL3, Aradu.33Q41, Aradu.33T7M, Aradu.346ET, Aradu.347IZ, Aradu.34LNY, Aradu.35GCX, Aradu.365PE, Aradu.36JFK, Aradu.36LCY, Aradu.37I5C, Aradu.37JVZ,
Aradu.3838F, Aradu.38L67, Aradu.39D76, Aradu.39DV1, Aradu.39IAR, Aradu.39V24, Aradu.3D7EY, Aradu.3E604, Aradu.3EE99, Aradu.3FR7T, Aradu.3H3N1, Aradu.3I2QZ, Aradu.3IH3J, Aradu.3J4Q3, Aradu.3N57P, Aradu.3N6EN, Aradu.3NB56, Aradu.3QT4K, Aradu.3SA2N, Aradu.3TM2J, Aradu.3V0K1, Aradu.3VR18, Aradu.3Y8LK, Aradu.3Y8Y2, Aradu.40078,
Aradu.41739, Aradu.41EAL, Aradu.41EZW, Aradu.42D9A, Aradu.42KZ7, Aradu.42YD4, Aradu.43NSJ, Aradu.44JZ9, Aradu.463GK, Aradu.463X7, Aradu.47R5R, Aradu.47TGV, Aradu.4A5E8, Aradu.4BX49, Aradu.4C7ED, Aradu.4FW5N, Aradu.4I33C, Aradu.4IB0T, Aradu.4MH01, Aradu.4Q6HC, Aradu.4R4G6, Aradu.4T6AL, Aradu.4T6T6, Aradu.4VH05, Aradu.4VP1Z,
Aradu.4WZ75, Aradu.4X60D, Aradu.4Y901, Aradu.4Z8HY, Aradu.506F3, Aradu.50KFD, Aradu.5154U, Aradu.51BBB, Aradu.524PX, Aradu.52QUJ, Aradu.52T5J, Aradu.53X94, Aradu.54RPC, Aradu.558PZ, Aradu.55JXA, Aradu.55P0G, Aradu.55W9R, Aradu.56HGP, Aradu.56XE8, Aradu.56XPW, Aradu.5807D, Aradu.581DZ, Aradu.59T83, Aradu.5B2K1, Aradu.5E1NU,
Aradu.5GG8Q, Aradu.5GP90, Aradu.5I03J, Aradu.5J1UL, Aradu.5JL10, Aradu.5K7E2, Aradu.5KB1N, Aradu.5KK2Q, Aradu.5LP7F, Aradu.5ME2Z, Aradu.5MM8H, Aradu.5N0BY, Aradu.5N0CQ, Aradu.5RF5F, Aradu.5U3QZ, Aradu.5UM9W, Aradu.5YR7S, Aradu.5Z6H3, Aradu.5Z6ML, Aradu.5Z7UX, Aradu.60HKM, Aradu.60TXP, Aradu.617EV, Aradu.61TTJ, Aradu.62A1D,
Aradu.630EM, Aradu.63FUW, Aradu.63TDV, Aradu.648DU, Aradu.657DW, Aradu.69509, Aradu.69PE5, Aradu.6A06K, Aradu.6A34H, Aradu.6A4CH, Aradu.6B025, Aradu.6C8N6, Aradu.6D9LS, Aradu.6DL5V, Aradu.6DL9M, Aradu.6E0QJ, Aradu.6F4WT, Aradu.6H4PP, Aradu.6I1ZR, Aradu.6JY3F, Aradu.6K05J, Aradu.6L9TM, Aradu.6M9JS, Aradu.6M9LZ, Aradu.6MW2E,
Aradu.6P807, Aradu.6S5ZL, Aradu.6SC3T, Aradu.6T1KT, Aradu.6U7NW, Aradu.6XK1C, Aradu.6XT4Y, Aradu.6Y02P, Aradu.6Y1RT, Aradu.6Z3S5, Aradu.70C45, Aradu.71EUZ, Aradu.747H9, Aradu.747VP, Aradu.74DEV, Aradu.7535R, Aradu.75Z8Y, Aradu.77XYB, Aradu.78X0W, Aradu.7950J, Aradu.7FN1T, Aradu.7G9P8, Aradu.7HD47, Aradu.7K2S3, Aradu.7L7M7,
Aradu.7M0PQ, Aradu.7P3IN, Aradu.7P55W, Aradu.7Q185, Aradu.7R787, Aradu.7V00N, Aradu.7VN3M, Aradu.7W6T8, Aradu.7WI6W, Aradu.7Y15X, Aradu.7ZU9R, Aradu.80EN4, Aradu.80EYC, Aradu.80JJV, Aradu.80XAB, Aradu.810UH, Aradu.81HER, Aradu.81MYY, Aradu.82DSF, Aradu.82FMJ, Aradu.82P95, Aradu.82QHZ, Aradu.83GR3, Aradu.83MPA, Aradu.841T9,
Aradu.84E7D, Aradu.84FUZ, Aradu.859SE, Aradu.85INT, Aradu.8766K, Aradu.87SDL, Aradu.886L0, Aradu.88AFG, Aradu.88E60, Aradu.88GAJ, Aradu.88HTG, Aradu.89LRP, Aradu.8BK6A, Aradu.8DQ0I, Aradu.8L9C5, Aradu.8LY9S, Aradu.8P0M6, Aradu.8QL8W, Aradu.8R77K, Aradu.8TU5G, Aradu.8U14V, Aradu.8U9GC, Aradu.8W1TJ, Aradu.8WP5Z, Aradu.8Y4W7,
Aradu.8Y5VQ, Aradu.90B63, Aradu.91M2N, Aradu.92KLI, Aradu.92L20, Aradu.92WNW, Aradu.934TY, Aradu.938CR, Aradu.95D13, Aradu.95EP3, Aradu.95PSE, Aradu.96PFH, Aradu.970IC, Aradu.970SS, Aradu.9721M, Aradu.9C8P4, Aradu.9CA80, Aradu.9F0UY, Aradu.9FZ57, Aradu.9G2S5, Aradu.9G4XA, Aradu.9L2RT, Aradu.9P432, Aradu.9P5M8, Aradu.9T4H8,
Aradu.9T8WJ, Aradu.9V6NM, Aradu.9W6N4, Aradu.9X2TD, Aradu.A059P, Aradu.A0DVE, Aradu.A0Y0F, Aradu.A39EY, Aradu.A3YT5, Aradu.A42TE, Aradu.A4ZHV, Aradu.A68MB, Aradu.A7RL9, Aradu.A9Z84, Aradu.AB3ND, Aradu.AE2VJ, Aradu.AE5P7, Aradu.AG758, Aradu.AGS84, Aradu.AL413, Aradu.AM8Z8, Aradu.AQJ6I, Aradu.AR19D, Aradu.ASH01, Aradu.ATF4P,
Aradu.AUR99, Aradu.AUX6R, Aradu.AW6NB, Aradu.AY7EP, Aradu.AYC9R, Aradu.AZ9IW, Aradu.B0DQA, Aradu.B1172, Aradu.B1FHU, Aradu.B26Z6, Aradu.B27Q1, Aradu.B2GUM, Aradu.B2Y79, Aradu.B32PE, Aradu.B3DE0, Aradu.B3V4D, Aradu.B4GGZ, Aradu.B5M2R, Aradu.B6367, Aradu.B6CAR, Aradu.B73B3, Aradu.B73ZN, Aradu.B7BPA, Aradu.B7E42, Aradu.B7FB5,
Aradu.B7KG4, Aradu.B811D, Aradu.B8V9A, Aradu.B8Y6C, Aradu.B9V2B, Aradu.B9ZHB, Aradu.BA3PZ, Aradu.BB920, Aradu.BC8A3, Aradu.BG1SG, Aradu.BKR3K, Aradu.BLA0I, Aradu.BM3I9, Aradu.BQ2JR, Aradu.BY2T1, Aradu.C0HL8, Aradu.C0K46, Aradu.C0NTR, Aradu.C0YC9, Aradu.C160W, Aradu.C3YLC, Aradu.C4BD6, Aradu.C4XC4, Aradu.C5DHY, Aradu.C674J,
Aradu.C6KKN, Aradu.C6P70, Aradu.C6PYH, Aradu.C6Z0L, Aradu.C88Z1, Aradu.C96YL, Aradu.C9E56, Aradu.C9WAZ, Aradu.CCG5S, Aradu.CCT0A, Aradu.CDJ2J, Aradu.CE2N8, Aradu.CE9T8, Aradu.CFW7L, Aradu.CG2H8, Aradu.CG6TY, Aradu.CH74S, Aradu.CHQ4G, Aradu.CI09B, Aradu.CIT2W, Aradu.CK0W6, Aradu.CKG3H, Aradu.CKM7B, Aradu.CLF24, Aradu.CRR4Q,
Aradu.CU6BX, Aradu.CW391, Aradu.CX9XP, Aradu.D0NAW, Aradu.D2D38, Aradu.D39TY, Aradu.D3JYW, Aradu.D3L09, Aradu.D3U4D, Aradu.D4TKI, Aradu.D5BCD, Aradu.D734A, Aradu.D7GNY, Aradu.D8LW2, Aradu.D8UDW, Aradu.D938J, Aradu.D9AP3, Aradu.D9XCS, Aradu.DA6YX, Aradu.DB9RL, Aradu.DC8AC, Aradu.DCZ6C, Aradu.DGC2S, Aradu.DJE7L, Aradu.DL649,
Aradu.DLN3B, Aradu.DLR8J, Aradu.DLS5S, Aradu.DM306, Aradu.DM3N9, Aradu.DNY5Y, Aradu.DPF9Q, Aradu.DRK7I, Aradu.DS41E, Aradu.DU7VI, Aradu.DUW28, Aradu.DW029, Aradu.DZ2GN, Aradu.E0ZXZ, Aradu.E1IHW, Aradu.E37Q4, Aradu.E4VZP, Aradu.E5LC7, Aradu.E7DEE, Aradu.E7E3E, Aradu.EA32N, Aradu.EA4JI, Aradu.EBC2Y, Aradu.ECQ2V, Aradu.EDD1N,
Aradu.EE9QT, Aradu.EG0P5, Aradu.EI58K, Aradu.EMN7F, Aradu.EMW16, Aradu.EP9BX, Aradu.ESL4G, Aradu.F03HL, Aradu.F1EEH, Aradu.F565P, Aradu.F5KZV, Aradu.F688H, Aradu.F7F2B, Aradu.F8TG9, Aradu.F9J6B, Aradu.FAQ2E, Aradu.FBX83, Aradu.FE38M, Aradu.FG2TQ, Aradu.FGV5A, Aradu.FGZ7G, Aradu.FHH9D, Aradu.FLF9T, Aradu.FPV9N, Aradu.FR0XG,
Aradu.FV83T, Aradu.FW9WM, Aradu.FX039, Aradu.FXG68, Aradu.FXJ6T, Aradu.G1B6G, Aradu.G1VBH, Aradu.G26A9, Aradu.G28W3, Aradu.G2CVV, Aradu.G307L, Aradu.G353R, Aradu.G3D3F, Aradu.G44IN, Aradu.G5CNQ, Aradu.G696X, Aradu.G6DKU, Aradu.G8KNY, Aradu.G8PRV, Aradu.G9K9R, Aradu.G9P91, Aradu.GB1JK, Aradu.GC9P4, Aradu.GF9AR, Aradu.GFT6J,
Aradu.GG1IM, Aradu.GHZ7R, Aradu.GI5PX, Aradu.GKF95, Aradu.GKT70, Aradu.GKV1Z, Aradu.GN2JM, Aradu.GN6SE, Aradu.GPN3U, Aradu.GU21D, Aradu.GVV78, Aradu.GW45K, Aradu.GWQ57, Aradu.GY0R3, Aradu.GZZ2X, Aradu.H03KA, Aradu.H08M7, Aradu.H15D7, Aradu.H1QBS, Aradu.H26ZU, Aradu.H386H, Aradu.H4688, Aradu.H472S, Aradu.H49AM, Aradu.H56YA,
Aradu.H5ED7, Aradu.H5F8W, Aradu.H6PSY, Aradu.H6SBR, Aradu.H7N7M, Aradu.H95RR, Aradu.H9CAJ, Aradu.HA5JM, Aradu.HAQ2P, Aradu.HB0SB, Aradu.HBI25, Aradu.HC4I0, Aradu.HDF51, Aradu.HFC9Y, Aradu.HG560, Aradu.HH6D7, Aradu.HI9KT, Aradu.HIY4R, Aradu.HK2NU, Aradu.HK5Y3, Aradu.HKL0U, Aradu.HM5XS, Aradu.HP9LA, Aradu.HR4SC, Aradu.HRK7G,
Aradu.HS2H7, Aradu.HSJ3A, Aradu.HUS6A, Aradu.HW77V, Aradu.HX1N5, Aradu.HX26W, Aradu.HXU0X, Aradu.HYV5G, Aradu.I0IKC, Aradu.I1GS5, Aradu.I2E2A, Aradu.I2ZQ9, Aradu.I45ZR, Aradu.I4MAR, Aradu.I59MW, Aradu.I5YUI, Aradu.I625R, Aradu.I67GN, Aradu.I6926, Aradu.I72JM, Aradu.I7A9X, Aradu.I7NYB, Aradu.I7X6T, Aradu.IA52W, Aradu.IB4JW,
Aradu.IC19J, Aradu.IE12B, Aradu.IFQ8D, Aradu.IGK16, Aradu.IGN4H, Aradu.IH2EE, Aradu.IH9L0, Aradu.IHM71, Aradu.II0SS, Aradu.IIT7A, Aradu.IJ5EP, Aradu.IK575, Aradu.IL9UG, Aradu.IP354, Aradu.IQ373, Aradu.IQK2Q, Aradu.IQZ4T, Aradu.ITE66, Aradu.IV2GP, Aradu.IX66Z, Aradu.IYJ7N, Aradu.IYZ29, Aradu.J09QX, Aradu.J0ZDG, Aradu.J0ZU0,
Aradu.J1D1Q, Aradu.J1G5J, Aradu.J1UD9, Aradu.J25NN, Aradu.J3A8F, Aradu.J3FQT, Aradu.J4JEL, Aradu.J6TU0, Aradu.J743M, Aradu.J7JS6, Aradu.J8M5W, Aradu.J8XT5, Aradu.JA0HW, Aradu.JE1YV, Aradu.JEC4J, Aradu.JF3DE, Aradu.JG217, Aradu.JGE04, Aradu.JH5V3, Aradu.JJY9M, Aradu.JL5I1, Aradu.JM1K2, Aradu.JN299, Aradu.JN6K5, Aradu.JNB9C,
Aradu.JP9DW, Aradu.JT5HU, Aradu.JT88E, Aradu.JTK38, Aradu.JU5TS, Aradu.JV6KT, Aradu.JY8JV, Aradu.JY9SV, Aradu.JZ5YG, Aradu.JZ6MY, Aradu.JZD39, Aradu.K0UTK, Aradu.K18SI, Aradu.K1K3V, Aradu.K2GBA, Aradu.K3H5S, Aradu.K4GSH, Aradu.K4NXS, Aradu.K6YI3, Aradu.K7K8B, Aradu.K7Z0H, Aradu.K8BKP, Aradu.K964I, Aradu.K9E4I, Aradu.K9R11,
Aradu.KB20D, Aradu.KDU2F, Aradu.KF6LM, Aradu.KGT5H, Aradu.KI4TB, Aradu.KIJ99, Aradu.KJ4ZH, Aradu.KL4L6, Aradu.KL56H, Aradu.KN298, Aradu.KPZ9S, Aradu.KRT11, Aradu.KSK2P, Aradu.KT7QC, Aradu.KU2K2, Aradu.KU7EH, Aradu.KWB3K, Aradu.KWF52, Aradu.KX34B, Aradu.KX502, Aradu.KZ2FV, Aradu.L0C0C, Aradu.L0TD9, Aradu.L14IE, Aradu.L195Q,
Aradu.L1LJC, Aradu.L2LBP, Aradu.L2VT5, Aradu.L2Z5D, Aradu.L3UB6, Aradu.L4E7U, Aradu.L4IQ2, Aradu.L4Z5B, Aradu.L72JH, Aradu.L85BJ, Aradu.L8V4X, Aradu.L9AIZ, Aradu.L9IYH, Aradu.L9TS4, Aradu.L9WUK, Aradu.LD4PA, Aradu.LE082, Aradu.LE48F, Aradu.LF0Z4, Aradu.LF9C0, Aradu.LG4K6, Aradu.LG8GZ, Aradu.LGL00, Aradu.LIT98, Aradu.LM2ZT,
Aradu.LP36N, Aradu.LTA3C, Aradu.LTN41, Aradu.LV4I2, Aradu.LVX7Z, Aradu.LXV3E, Aradu.LXV9A, Aradu.M0AKN, Aradu.M0E1Q, Aradu.M0PP9, Aradu.M0WLK, Aradu.M0Y12, Aradu.M11AR, Aradu.M1BLH, Aradu.M1YWZ, Aradu.M3Q3L, Aradu.M49FZ, Aradu.M4P6Q, Aradu.M530F, Aradu.M5317, Aradu.M5D2I, Aradu.M70VI, Aradu.M7N57, Aradu.M7VT5, Aradu.M853L,
Aradu.MA612, Aradu.MCI5M, Aradu.MCK4G, Aradu.MF0NZ, Aradu.MF7QX, Aradu.MF9V2, Aradu.MG582, Aradu.MJ6W7, Aradu.MJI1V, Aradu.ML5PW, Aradu.MP25C, Aradu.MPF4N, Aradu.MQH1X, Aradu.MR0JP, Aradu.MRR38, Aradu.MS2JZ, Aradu.MS8J2, Aradu.MT63F, Aradu.MWB7X, Aradu.MX9DT, Aradu.MYS8G, Aradu.MZQ5S, Aradu.N0B1Y, Aradu.N0QH3, Aradu.N1NH0,
Aradu.N1T59, Aradu.N2905, Aradu.N2D1U, Aradu.N2G7A, Aradu.N2I1D, Aradu.N2WYB, Aradu.N2X1B, Aradu.N327A, Aradu.N3T0L, Aradu.N3Z2D, Aradu.N64VX, Aradu.N6BEB, Aradu.N7KBZ, Aradu.N87UL, Aradu.N90WJ, Aradu.N93Y5, Aradu.N9W8E, Aradu.NC5SJ, Aradu.ND5YL, Aradu.NDT8A, Aradu.NG8V7, Aradu.NI3BV, Aradu.NJS73, Aradu.NM3PR, Aradu.NT68M,
Aradu.NU8V3, Aradu.NUY55, Aradu.NW834, Aradu.NWE43, Aradu.NX02X, Aradu.NXB8U, Aradu.NXB91, Aradu.NZI74, Aradu.P00A1, Aradu.P0DI4, Aradu.P0L8F, Aradu.P20JR, Aradu.P23GL, Aradu.P28BU, Aradu.P2ENM, Aradu.P3MY8, Aradu.P3ULI, Aradu.P3YYJ, Aradu.P432A, Aradu.P49PE, Aradu.P4HDF, Aradu.P4PRT, Aradu.P4T20, Aradu.P4VA6, Aradu.P56QG,
Aradu.P7M49, Aradu.P9CN5, Aradu.PCF48, Aradu.PFK90, Aradu.PFN0Q, Aradu.PFQ1E, Aradu.PHT6E, Aradu.PJ8QC, Aradu.PM527, Aradu.PMB3R, Aradu.PQ060, Aradu.PT1RI, Aradu.PU0PL, Aradu.PVU85, Aradu.PW4PJ, Aradu.PY4IF, Aradu.PYF2H, Aradu.Q00U6, Aradu.Q1WBI, Aradu.Q21Y2, Aradu.Q2JMX, Aradu.Q4JMF, Aradu.Q4VIY, Aradu.Q4WPU, Aradu.Q4YIY,
Aradu.Q57Z4, Aradu.Q5HYL, Aradu.Q62VR, Aradu.Q6SJ9, Aradu.Q6XWI, Aradu.Q74TI, Aradu.Q8BX0, Aradu.Q8Q5Z, Aradu.Q8UAQ, Aradu.Q91WA, Aradu.QA9KZ, Aradu.QD6DL, Aradu.QH5KU, Aradu.QIL50, Aradu.QIZ46, Aradu.QK4C3, Aradu.QK9FG, Aradu.QL92T, Aradu.QM4PI, Aradu.QMU6X, Aradu.QN5ZJ, Aradu.QQY2K, Aradu.QS26M, Aradu.QSH92, Aradu.QSR66,
Aradu.QT6LV, Aradu.QU3D9, Aradu.QV5DJ, Aradu.QY7MG, Aradu.R082J, Aradu.R0AGT, Aradu.R0TXA, Aradu.R1862, Aradu.R2W4M, Aradu.R3QHB, Aradu.R3US5, Aradu.R53NR, Aradu.R5E03, Aradu.R61PZ, Aradu.R8B4M, Aradu.RA6LE, Aradu.RAD5N, Aradu.RBQ3X, Aradu.RCD5L, Aradu.RDI6I, Aradu.RFK9W, Aradu.RGB1G, Aradu.RJG6Q, Aradu.RJH06, Aradu.RK3N5,
Aradu.RK3SX, Aradu.RLM0W, Aradu.RM6AF, Aradu.RM7DE, Aradu.RQ5UT, Aradu.RR0EZ, Aradu.RSF6Z, Aradu.RT4IP, Aradu.RWZ7G, Aradu.RXL36, Aradu.RY6N7, Aradu.RYB7F, Aradu.RZM1H, Aradu.RZM6B, Aradu.S0NB1, Aradu.S0X87, Aradu.S118M, Aradu.S1C9T, Aradu.S1HAS, Aradu.S4EX3, Aradu.S4IQW, Aradu.S5CLV, Aradu.S5YG8, Aradu.S63UK, Aradu.S6IK1,
Aradu.S7CRC, Aradu.S87YT, Aradu.S9QGV, Aradu.S9SP0, Aradu.SCX7V, Aradu.SDN84, Aradu.SF8G0, Aradu.SG5YB, Aradu.SH81I, Aradu.SH8Q1, Aradu.SIK94, Aradu.SLF87, Aradu.SM24D, Aradu.SM8ND, Aradu.SPS87, Aradu.SRT4E, Aradu.SSN7P, Aradu.ST3KE, Aradu.SXL5T, Aradu.SY4E9, Aradu.SY6IP, Aradu.T00D1, Aradu.T1IKR, Aradu.T2VBJ, Aradu.T3VDH,
Aradu.T5EWH, Aradu.T5UQE, Aradu.T5WBB, Aradu.T63JX, Aradu.T8QJB, Aradu.T8RKE, Aradu.T8YLP, Aradu.T98UT, Aradu.T9YMT, Aradu.TA161, Aradu.TB4YT, Aradu.TBG8R, Aradu.TCQ2L, Aradu.TF1N7, Aradu.TF2WR, Aradu.TJ219, Aradu.TJ6TY, Aradu.TK1NR, Aradu.TL6UB, Aradu.TL8H2, Aradu.TM1EU, Aradu.TM4AV, Aradu.TP87H, Aradu.TQK12, Aradu.TR8YP,
Aradu.TVK0N, Aradu.TW0A0, Aradu.U012P, Aradu.U01Y5, Aradu.U0T6A, Aradu.U16MC, Aradu.U1EC3, Aradu.U2CVT, Aradu.U2DTG, Aradu.U3RQV, Aradu.U5CVT, Aradu.U7TY3, Aradu.U8ALB, Aradu.U8VVP, Aradu.UA6N2, Aradu.UA9D8, Aradu.UC09A, Aradu.UE7BN, Aradu.UHQ4T, Aradu.UP5AZ, Aradu.UQE92, Aradu.UR6GE, Aradu.UT5TU, Aradu.UV8VI, Aradu.UWB88,
Aradu.UX6YU, Aradu.UY1G3, Aradu.UY6CA, Aradu.UYK4J, Aradu.UZ2FF, Aradu.UZT5W, Aradu.V02P7, Aradu.V0IFJ, Aradu.V2IK2, Aradu.V2LNW, Aradu.V39AV, Aradu.V45SG, Aradu.V4JPN, Aradu.V4TIR, Aradu.V5DSP, Aradu.V5YG1, Aradu.V7EH0, Aradu.V7R89, Aradu.V8I3A, Aradu.V9463, Aradu.V94NN, Aradu.V98A1, Aradu.VA4GN, Aradu.VA6J0, Aradu.VB4ZI,
Aradu.VBE4X, Aradu.VBF8K, Aradu.VG8J5, Aradu.VHP9G, Aradu.VJR7N, Aradu.VK3QU, Aradu.VKB5P, Aradu.VLZ8D, Aradu.VND9R, Aradu.VP5WD, Aradu.VPD9Z, Aradu.VPR7N, Aradu.VR6P3, Aradu.VRG79, Aradu.VSH57, Aradu.VT45G, Aradu.VU660, Aradu.VU7BU, Aradu.VVR1U, Aradu.VXF1K, Aradu.VZ331, Aradu.W013I, Aradu.W21UW, Aradu.W2A66, Aradu.W2ANV,
Aradu.W2FE7, Aradu.W34UE, Aradu.W3ATD, Aradu.W4DDQ, Aradu.W4XIL, Aradu.W5BG0, Aradu.W67VC, Aradu.W6YW9, Aradu.W7D7X, Aradu.W9JF8, Aradu.W9SQK, Aradu.WAM0A, Aradu.WD2CN, Aradu.WED0E, Aradu.WG7B0, Aradu.WJZ15, Aradu.WKA92, Aradu.WLH9X, Aradu.WM4V4, Aradu.WME02, Aradu.WNJ5D, Aradu.WQH06, Aradu.WS3G6, Aradu.WV00J, Aradu.WV5C5,
Aradu.WX6CR, Aradu.WY0IC, Aradu.X2HYI, Aradu.X3FXV, Aradu.X3XEZ, Aradu.X4HEP, Aradu.X6XVS, Aradu.X9EEK, Aradu.XC37D, Aradu.XD5SD, Aradu.XDM1U, Aradu.XE1XQ, Aradu.XI1G8, Aradu.XI9XH, Aradu.XIE30, Aradu.XJ48N, Aradu.XL9EY, Aradu.XM9I6, Aradu.XMW8A, Aradu.XQ3KS, Aradu.XQ725, Aradu.XQF49, Aradu.XR3QS, Aradu.XR3XN, Aradu.XSB36,
Aradu.XU97Z, Aradu.XX9XI, Aradu.XYY87, Aradu.XZN3R, Aradu.Y017B, Aradu.Y0G2H, Aradu.Y0P95, Aradu.Y0QGL, Aradu.Y0UPL, Aradu.Y178G, Aradu.Y1CQR, Aradu.Y1FLP, Aradu.Y1MYD, Aradu.Y2FSE, Aradu.Y32L7, Aradu.Y341U, Aradu.Y4NNN, Aradu.Y5MLI, Aradu.Y7AUY, Aradu.Y85YF, Aradu.Y8MGE, Aradu.Y933B, Aradu.Y966U, Aradu.YC4E1, Aradu.YCK5T,
Aradu.YH413, Aradu.YI094, Aradu.YI73Y, Aradu.YIV0C, Aradu.YK2KM, Aradu.YM4KE, Aradu.YP5U6, Aradu.YPK4Q, Aradu.YQ9M6, Aradu.YQH51, Aradu.YTF7E, Aradu.YU74D, Aradu.YUN2P, Aradu.YV0Y1, Aradu.YZZ7F, Aradu.Z07JX, Aradu.Z0DSX, Aradu.Z0K5I, Aradu.Z0PGW, Aradu.Z197N, Aradu.Z21S2, Aradu.Z2V2A, Aradu.Z34FG, Aradu.Z4QRS, Aradu.Z5UM2,
Aradu.Z5Y7Q, Aradu.Z6FIB, Aradu.Z6FJV, Aradu.Z6U3E, Aradu.Z6WPM, Aradu.Z753H, Aradu.Z77NU, Aradu.Z841H, Aradu.Z89UJ, Aradu.ZCT9N, Aradu.ZD7QJ, Aradu.ZG6JN, Aradu.ZI5LM, Aradu.ZJT5U, Aradu.ZL63R, Aradu.ZLX26, Aradu.ZM93S, Aradu.ZMP2F, Aradu.ZNS07, Aradu.ZR9UI, Aradu.ZSW0S, Aradu.ZU6K4, Aradu.ZUG9I, Aradu.ZUI3P, Aradu.ZW38I,
Aradu.ZYM67, Aradu.ZZ4N0

Regulon: Aradu.VS60N targets
